Organism: Bifidobacterium reuteri DSM 23975. Proteins placed by automatic annotation (unreviewed entries).

Sub-pathway: (S)-tetrahydrodipicolinate from L-aspartate
Step 1 of 4: aspartate kinase (EC 2.7.2.4). Genes: BREU_2130 (A0A087CKZ6)
  L-aspartate + ATP = 4-phospho-L-aspartate + ADP [RHEA:23776]
Step 3 of 4: 4-hydroxy-tetrahydrodipicolinate synthase (EC 4.3.3.7). Genes: dapA (BREU_0760, A0A087CXI0)
  L-aspartate 4-semialdehyde + pyruvate = (2S,4S)-4-hydroxy-2,3,4,5-tetrahydrodipicolinate + H2O + H(+) [RHEA:34171]
Step 4 of 4: 4-hydroxy-tetrahydrodipicolinate reductase (EC 1.17.1.8). Genes: dapB (BREU_0761, A0A087CXI1)
  (S)-2,3,4,5-tetrahydrodipicolinate + NADP(+) + H2O = (2S,4S)-4-hydroxy-2,3,4,5-tetrahydrodipicolinate + NADPH + H(+) [RHEA:35331]
  (S)-2,3,4,5-tetrahydrodipicolinate + NAD(+) + H2O = (2S,4S)-4-hydroxy-2,3,4,5-tetrahydrodipicolinate + NADH + H(+) [RHEA:35323]

Sub-pathway: LL-2,6-diaminopimelate from (S)-tetrahydrodipicolinate (succinylase route)
Step 1 of 3: 2,3,4,5-tetrahydropyridine-2,6-dicarboxylate N-succinyltransferase (EC 2.3.1.117). Genes: dapD (BREU_1290, A0A087CML4)
  (S)-2,3,4,5-tetrahydrodipicolinate + succinyl-CoA + H2O = (S)-2-succinylamino-6-oxoheptanedioate + CoA [RHEA:17325]

Sub-pathway: DL-2,6-diaminopimelate from LL-2,6-diaminopimelate
Step 1 of 1: diaminopimelate epimerase (EC 5.1.1.7). Genes: dapF (BREU_0310, A0A087CVH9)
  (2S,6S)-2,6-diaminopimelate = meso-2,6-diaminopimelate [RHEA:15393]

Sub-pathway: L-lysine from DL-2,6-diaminopimelate
Step 1 of 1: diaminopimelate decarboxylase (EC 4.1.1.20). Genes: lysA (BREU_1138, A0A087CM72)
  meso-2,6-diaminopimelate + H(+) = L-lysine + CO2 [RHEA:15101]

Pathway: L-lysine biosynthesis via DAP pathway (amino-acid biosynthesis) in Bifidobacterium reuteri DSM 23975.
